Entner-Doudoroff pathway in Methyloprofundus sedimenti

Class: Carbohydrate metabolism. Proteins placed by automatic annotation (unreviewed entries).

Member: phosphogluconate dehydratase (EC 4.2.1.12). Genes: edd (AU255_13845, A0A1V8M3N6)
  6-phospho-D-gluconate = 2-dehydro-3-deoxy-6-phospho-D-gluconate + H2O [RHEA:17277]
